Pathway: Sulfur relay system - Streptomyces luomodiensis
KEGG pathway sluo04122
Organism: Streptomyces luomodiensis (Prokaryotes > Bacteria > Actinomycetota > Streptomyces)
The steps and any description are KEGG's general ones. This genome's genes are matched to them by orthology.
Class: Genetic Information Processing > Folding, sorting and degradation

Ubiquitin and ubiquitin-like proteins (Ubls) are signalling messengers that control many cellular functions, such as cell proliferation, apoptosis, and DNA repair. It is suggested that Ub-protein modification evolved from prokaryotic sulfurtransfer systems. Molybdenum cofactor (Moco) and thiamin are sulfur-containing cofactors whose biosynthesis includes a key sulfur transfer step that uses unique sulfur carrier proteins, MoaD and ThiS. Ubiquitin, MoaD, and ThiS are all structurally related proteins whose C-termini are activated through adenylation by homologous E1-like enzymes. s2T biosynthesis may share similar chemistry with Moco and thiamin synthesis. In Saccharomyces cerevisiae, Urm1 and Uba4 function as part of a ubl protein conjugation system, though they have sequence homology to bacterial sulfur-transfer enzymes and the ability to function in sulfur transfer.

Interactions and regulation (reference wiring, genes placed by orthology)
  Key: -> activation, -| inhibition, => induced expression, =| repressed expression, --- binding, -+- dissociation, ..> indirect effect, -/- lost interaction, ... state change.
  PS467_12500 [iscS]/PS467_28775 [iscS] -> PS467_22865 [TST]/PS467_30370 [TST]
  PS467_16650 [moaD]/PS467_18980 [moaD]/PS467_22880 [moaD] --- moeZ
  PS467_16650 [moaD]/PS467_18980 [moaD]/PS467_22880 [moaD] -> PS467_27075 [MOCS2B]
  PS467_12500 [iscS]/PS467_28775 [iscS] -> moeZ

Genes
  PS467_12500: aminotransferase class V-fold PLP-dependent enzyme [K04487; EC 2.8.1.7]
  PS467_28775: cysteine desulfurase family protein [K04487; EC 2.8.1.7]
  PS467_22865: sulfurtransferase [K01011; EC 2.8.1.1, 2.8.1.2]
  PS467_30370: sulfurtransferase [K01011; EC 2.8.1.1, 2.8.1.2]
  mnmA (PS467_28795): (GenBank) tRNA 2-thiouridine(34) synthase MnmA [K00566; EC 2.8.1.13]
  PS467_27075: molybdenum cofactor biosynthesis protein MoaE [K03635; EC 2.8.1.12]
  moaA (PS467_10995): (GenBank) GTP 3',8-cyclase MoaA [K03639; EC 4.1.99.22]
  PS467_16650: MoaD/ThiS family protein [K03636]
  PS467_18980: MoaD/ThiS family protein [K03636]
  PS467_22880: MoaD/ThiS family protein [K03636]
  moeZ (PS467_26960): (GenBank) adenylyltransferase/sulfurtransferase MoeZ [K21147; EC 2.7.7.80, 2.7.7.-, 2.8.1.11, 2.8.1.-]
  moaC (PS467_25365): (GenBank) cyclic pyranopterin monophosphate synthase MoaC [K03637; EC 4.6.1.17]
  thiS (PS467_12285): (GenBank) sulfur carrier protein ThiS [K03154]
  PS467_16645: cysteine synthase [K21148; EC 2.5.1.113]
  PS467_16655: M67 family metallopeptidase [K21140; EC 3.13.1.6]
